Biotin metabolism in unclassified Opitutae (metagenomic species pangenome msp_0465)
Subsystem of Gut microbiome atlas model msp_0465, a genome-scale metabolic model of unclassified Opitutae (metagenomic species pangenome msp_0465). It holds 5 reactions.
The model file names no subsystems; reactions are grouped by the subsystem or pathway that their identifiers have in BiGG, VMH, KEGG or MetaCyc, so a group may be only a fragment of its pathway.

reaction | equation | compartment | EC | gene rule | PMID
rxn00792: Biotin:CoA ligase (AMP-forming) | PPi + Biotinyl-5-AMP => ATP + H+ + BIOT | cytosol | 6.2.1.11, 6.3.4.9, 6.3.4.10, 6.3.4.11, 6.3.4.15 | - | -
rxn02277: 7,8-Diaminononanoate:carbon-dioxide cyclo-ligase | ATP + CO2 + 7-8-Diaminononanoate => ADP + Phosphate + 3 H+ + Dethiobiotin | cytosol | 6.3.3.3 | - | -
rxn02297: 6-Carboxyhexanoyl-CoA:L-alanine C-carboxyhexanoyltransferase | L-Alanine + H+ + Pimeloyl-CoA => CoA + CO2 + 8-Amino-7-oxononanoate | cytosol | 2.3.1.47 | - | -
rxn02312: S-Adenosyl-L-methionine:8-amino-7-oxononanoate aminotransferase | 7-8-Diaminononanoate + S-Adenosyl-4-methylthio-2-oxobutanoate => S-Adenosyl-L-methionine + 8-Amino-7-oxononanoate | cytosol | 2.6.1.62 | - | -
rxn06864: Biotinyl-5'-AMP:apo-[carboxylase] ligase (AMP-forming) | Biotinyl-5-AMP + Apo-[carboxylase] => AMP + Holo-[carboxylase] | cytosol | 6.3.4.9, 6.3.4.10, 6.3.4.11, 6.3.4.15 | - | -